Protoheme biosynthesis in Rahnella woolbedingensis

Class: Porphyrin-containing compound metabolism. Proteins placed by automatic annotation (unreviewed entries).

Sub-pathway: protoheme from protoporphyrin-IX
Step 1 of 1: protoporphyrin ferrochelatase (EC 4.98.1.1); coproporphyrin ferrochelatase (EC 4.99.1.9). Genes: hemH (D6C13_10640, A0A419NA03)
  heme b + 2 H(+) = protoporphyrin IX + Fe(2+) [RHEA:22584]
  Fe-coproporphyrin III + 2 H(+) = coproporphyrin III + Fe(2+) [RHEA:49572]

Not placed at a step:
Other members. Genes: hemY (D6C13_20245, A0A419N4C3)
